Monobactam biosynthesis - Marinobacter salinisoli
KEGG pathway msan00261
Organism: Marinobacter salinisoli (Prokaryotes > Bacteria > other Gammaproteobacteria > Marinobacter)
The steps and any description are KEGG's general ones. This genome's genes are matched to them by orthology.
Class: Metabolism > Biosynthesis of other secondary metabolites

Monobactams are beta-lactam antibiotics containing a monocyclic beta-lactam nucleus, which is structurally different from penicillin and cephalosporin core structures with another fused ring. This diagram shows biosynthesis of nocardicin A, a naturally occurring monobactam, via the pentapeptide formed by condensation of L-4-hydroxyphenylglycine (L-pHPG), L-arginine and L-serine. Other naturally occurring monobactams are also shown but the biosynthetic pathway is not yet fully characterized. Sulfazecin and other 3-aminomonobactamic acid derivatives are derived from serine or threonine, and tabtoxinine-beta-lactam is a phytotoxin. Aztreonam, a synthetic monobactam originally isolated as SQ 26,180 from Chromobacterium violaceum, is the first clinically used monobactam.

Reactions
L-Aspartate => 4-Phospho-L-aspartate. ATP + L-Aspartate <=> ADP + 4-Phospho-L-aspartate (R00480, EC 2.7.2.4). Catalysed by aspartate kinase: LPB19_04565, LPB19_13575.
Sulfate => Adenylyl sulfate. ATP + Sulfate <=> Diphosphate + Adenylyl sulfate (R00529, EC 2.7.7.4). Catalysed by sulfate adenylyltransferase subunit 1: cysN (LPB19_15435); sulfate adenylyltransferase subunit 2: cysD (LPB19_14780), cysD (LPB19_15430).
Pyruvate + L-Aspartate 4-semialdehyde => (2S,4S)-4-Hydroxy-2,3,4,5-tetrahydrodipicolinate. L-Aspartate 4-semialdehyde + Pyruvate <=> (2S,4S)-4-Hydroxy-2,3,4,5-tetrahydrodipicolinate + H2O (R10147, EC 4.3.3.7). Catalysed by 4-hydroxy-tetrahydrodipicolinate synthase: LPB19_10560.
(2S,4S)-4-Hydroxy-2,3,4,5-tetrahydrodipicolinate => 2,3,4,5-Tetrahydrodipicolinate. 2,3,4,5-Tetrahydrodipicolinate + NAD+ + H2O <=> (2S,4S)-4-Hydroxy-2,3,4,5-tetrahydrodipicolinate + NADH + H+ (R04198, EC 1.17.1.8). Catalysed by 4-hydroxy-tetrahydrodipicolinate reductase: dapB (LPB19_01130).
(2S,4S)-4-Hydroxy-2,3,4,5-tetrahydrodipicolinate => 2,3,4,5-Tetrahydrodipicolinate. 2,3,4,5-Tetrahydrodipicolinate + NADP+ + H2O <=> (2S,4S)-4-Hydroxy-2,3,4,5-tetrahydrodipicolinate + NADPH + H+ (R04199, EC 1.17.1.8). Catalysed by 4-hydroxy-tetrahydrodipicolinate reductase: dapB.

Other genes on the map
asd (LPB19_11120): aspartate-semialdehyde dehydrogenase [K00133; EC 1.2.1.11]
